Organism: Daucus carota
Source: MapMan bin assignment (PLAZA 5.0)

Genes assigned to this bin (2):
- DCAR_004931
- DCAR_028126

MapMan bin: Lipid metabolism > glycerolipid biosynthesis > diacylglycerol > phosphatidate phosphatase (LPP-beta)
Identifier: 5.2.2.2
Parent bin: Lipid metabolism > glycerolipid biosynthesis > diacylglycerol
